Phospholipid biosynthesis in Magnetococcus marinus MC-1

Genome GCF_000014865.1 (Alphaproteobacteria); 5 of 8 orthologous groups present.

- PlsC, 1-acyl-sn-glycerol-3-phosphate acyltransferase (COG0204; EC 2.3.1.51): MMC1_RS11915 (WP_011713945.1, 254 aa)
- CdsA, CDP-diglyceride synthetase (COG0575; EC 2.7.7.41): MMC1_RS09410 (WP_041641104.1, 268 aa)
- Psd, Phosphatidylserine decarboxylase (COG0688; EC 4.1.1.65): MMC1_RS04610 (WP_011712577.1, 218 aa)
- PgsA, Phosphatidylglycerophosphate synthase (COG0558; EC 2.7.8.5): MMC1_RS09590 (WP_011713530.1, 181 aa), MMC1_RS11865 (WP_011713935.1, 187 aa)
- PgpA, Phosphatidylglycerophosphatase A (COG1267; EC 3.1.3.27): MMC1_RS02545 (WP_011712183.1, 167 aa)
Not found in this genome: PlsB (COG2937), Cls (COG1502), PgpB (COG0671)
